L-isoleucine biosynthesis in Vibrio tetraodonis subsp. pristinus

Class: Amino-acid biosynthesis. Proteins placed by automatic annotation (unreviewed entries).

Sub-pathway: 2-oxobutanoate from L-threonine
Step 1 of 1: threonine ammonia-lyase (EC 4.3.1.19). Genes: ilvA (GTG28_19135, A0A6L8LYX3)
  L-threonine = 2-oxobutanoate + NH4(+) [RHEA:22108]

Sub-pathway: L-isoleucine from 2-oxobutanoate
Step 1 of 4: acetolactate synthase (EC 2.2.1.6). Genes: GTG28_19155 (A0A6L8LYY4), GTG28_20520 (A0A6L8LZQ4), ilvN (GTG28_20525, A0A6L8M5I5)
  2 pyruvate + H(+) = (2S)-2-acetolactate + CO2 [RHEA:25249]
Step 2 of 4: ketol-acid reductoisomerase (NADP(+)) (EC 1.1.1.86); ketol-acid reductoisomerase [NAD(P)(+)] (EC 1.1.1.383). Genes: ilvC (GTG28_18675, A0A6L8LYN9)
  (2R)-2,3-dihydroxy-3-methylbutanoate + NADP(+) = (2S)-2-acetolactate + NADPH + H(+) [RHEA:22068]
  (2R,3R)-2,3-dihydroxy-3-methylpentanoate + NADP(+) = (S)-2-ethyl-2-hydroxy-3-oxobutanoate + NADPH + H(+) [RHEA:13493]
Step 3 of 4: dihydroxy-acid dehydratase (EC 4.2.1.9). Genes: ilvD (GTG28_19140, A0A6L8LZX4)
  (2R)-2,3-dihydroxy-3-methylbutanoate = 3-methyl-2-oxobutanoate + H2O [RHEA:24809]
  (2R,3R)-2,3-dihydroxy-3-methylpentanoate = (S)-3-methyl-2-oxopentanoate + H2O [RHEA:27694]
Step 4 of 4: branched-chain-amino-acid transaminase (EC 2.6.1.42). Genes: ilvE (GTG28_19145, A0A6L8M1J9)
  L-isoleucine + 2-oxoglutarate = (S)-3-methyl-2-oxopentanoate + L-glutamate [RHEA:24801]
  L-leucine + 2-oxoglutarate = 4-methyl-2-oxopentanoate + L-glutamate [RHEA:18321]
  L-valine + 2-oxoglutarate = 3-methyl-2-oxobutanoate + L-glutamate [RHEA:24813]
